Pathway: Virion - Human immunodeficiency virus - Rissa tridactyla (black-legged kittiwake)
KEGG pathway rtd03260
Organism: Rissa tridactyla (black-legged kittiwake) (Eukaryotes > Animals > Birds > other Neoaves)
Genes are placed on KEGG's reference pathway by orthology. The organism may not use every step.
Class: Genetic Information Processing > Information processing in viruses

Genes
- 128905718: C-C chemokine receptor type 2-like [K04180]
- CXCR4 (128912245): C-X-C chemokine receptor type 4 [K04189]
- CD4 (128904246): T-cell surface glycoprotein CD4 [K06454]
- 128901433: C-type lectin domain family 4 member L/M [K06563]
